L-lysine biosynthesis via DAP pathway in Ehrlichia muris AS145

Class: Amino-acid biosynthesis. Proteins placed by automatic annotation (unreviewed entries).

Sub-pathway: (S)-tetrahydrodipicolinate from L-aspartate
Step 1 of 4: aspartate kinase (EC 2.7.2.4). Genes: EMUR_04105 (V9R9R2)
  L-aspartate + ATP = 4-phospho-L-aspartate + ADP [RHEA:23776]
Step 2 of 4: aspartate-semialdehyde dehydrogenase (EC 1.2.1.11). Genes: asd (EMUR_04775, V9R749)
  L-aspartate 4-semialdehyde + phosphate + NADP(+) = 4-phospho-L-aspartate + NADPH + H(+) [RHEA:24284]
Step 3 of 4: 4-hydroxy-tetrahydrodipicolinate synthase (EC 4.3.3.7). Genes: dapA (EMUR_01315, V9R6Z4)
  L-aspartate 4-semialdehyde + pyruvate = (2S,4S)-4-hydroxy-2,3,4,5-tetrahydrodipicolinate + H2O + H(+) [RHEA:34171]
Step 4 of 4: 4-hydroxy-tetrahydrodipicolinate reductase (EC 1.17.1.8). Genes: dapB (EMUR_03055, V9R7T9)
  (S)-2,3,4,5-tetrahydrodipicolinate + NADP(+) + H2O = (2S,4S)-4-hydroxy-2,3,4,5-tetrahydrodipicolinate + NADPH + H(+) [RHEA:35331]
  (S)-2,3,4,5-tetrahydrodipicolinate + NAD(+) + H2O = (2S,4S)-4-hydroxy-2,3,4,5-tetrahydrodipicolinate + NADH + H(+) [RHEA:35323]

Sub-pathway: LL-2,6-diaminopimelate from (S)-tetrahydrodipicolinate (succinylase route)
Step 1 of 3: 2,3,4,5-tetrahydropyridine-2,6-dicarboxylate N-succinyltransferase (EC 2.3.1.117). Genes: dapD (EMUR_00110, V9R588)
  (S)-2,3,4,5-tetrahydrodipicolinate + succinyl-CoA + H2O = (S)-2-succinylamino-6-oxoheptanedioate + CoA [RHEA:17325]
Step 3 of 3: succinyl-diaminopimelate desuccinylase (EC 3.5.1.18). Genes: dapE (EMUR_00400, V9R6J4)
  N-succinyl-(2S,6S)-2,6-diaminopimelate + H2O = (2S,6S)-2,6-diaminopimelate + succinate [RHEA:22608]

Sub-pathway: DL-2,6-diaminopimelate from LL-2,6-diaminopimelate
Step 1 of 1: diaminopimelate epimerase (EC 5.1.1.7). Genes: dapF (EMUR_00085, V9R585)
  (2S,6S)-2,6-diaminopimelate = meso-2,6-diaminopimelate [RHEA:15393]

Sub-pathway: L-lysine from DL-2,6-diaminopimelate
Step 1 of 1: diaminopimelate decarboxylase (EC 4.1.1.20). Genes: lysA (EMUR_02845, V9R7N2)
  meso-2,6-diaminopimelate + H(+) = L-lysine + CO2 [RHEA:15101]
